Organism: Dictyobacter vulcani. Proteins placed by automatic annotation (unreviewed entries).

Member: cytochrome-c oxidase (EC 7.1.1.9). Genes: KDW_14280 (A0A5J4KPY8)
  4 Fe(II)-[cytochrome c] + O2 + 8 H(+)(in) = 4 Fe(III)-[cytochrome c] + 2 H2O + 4 H(+)(out) [RHEA:11436]

Pathway: oxidative phosphorylation (energy metabolism) in Dictyobacter vulcani.
